phenylpropanoid biosynthesis

Organism: Brassica oleracea var. oleracea
Source: Boleracea_oleraceaCyc enzyme list, placed on PMN pathways by enzyme name (computationally predicted pathway/genome database)

Identifier: PWY-361
Synonyms: monolignol biosynthesis; monolignols biosynthesis; lignin biosynthesis
Pathway class: Lignin Biosynthesis; Secondary Cell Wall
Linked pathways: NADPH -> (S)-malate + NADP+ => pyruvate + CO2 + NADPH; sinapaldehyde -> ferulate and sinapate biosynthesis; coniferaldehyde -> monolignol glucosides biosynthesis -> ferulate and sinapate biosynthesis; 4-coumarate -> phenylpropanoid biosynthesis, initial reactions
Evidence in the reference record: experimental
References: PMID 14503002, 11960740

Summary (from the reference record of this pathway):
Lignin is a three dimensional polymer of phenylpropanoid alcohols (monolignols). Lignin is always associated with cell wall cellulose and hemicellulose, and provides mechanical rigidity to plant-supporting and plant-conducting tissues. There are three monolignols, p-coumaryl alcohol, coniferyl alcohol, and sinapyl alcohol. The relative amounts of these monolignols found in lignin show plant specificity. Gymnosperm lignins contain mainly coniferyl alcohol, angiosperm lignins contain both coniferyl alcohol and sinapyl alcohol, whereas all three types of monolignols are found within lignins of grasses. The transport of monolignols to the cell wall and their lignification to lignin is poorly understood. These events possibly involve glucosylation. Lignification is possibly catalyzed by peroxidase. In the past decade, the lignin biosynthesis pathway has been redrawn several times based on new genetic and biochemical evidences. The pathway depicted here only illustrates the major routes to lignin monomers.

Reactions in order:
1. 4-coumarate + coenzyme A + ATP => (E)-4-coumaroyl-CoA + AMP + diphosphate (EC 6.2.1.12; 4-COUMARATE--COA-LIGASE-RXN)
   enzyme: 4-coumarate--CoA ligase, encoded by Bo5g103450, Bo3g077430, Bo5g103390, Bo3g078460, Bo5g103380, Bo6g099190, Bo3g077450, Bo6g042520, Bo5g102350, Bo3g078450, Bo9g076260, Bo5g102340, Bo5g102360, Bo5g103470
2. L-quinate + (E)-4-coumaroyl-CoA => trans-5-O-(4-coumaroyl)-D-quinate + coenzyme A (EC 2.3.1.133; RXN-2601)
   no enzyme is linked to this step in the database
3. H+ + trans-5-O-(4-coumaroyl)-D-quinate + dioxygen + NADPH => chlorogenate + H2O + NADP+ (EC 1.14.13.36; 1.14.13.36-RXN)
   enzyme: trans-5-O-(4-coumaroyl)-D-quinate,NADPH:oxygen oxidoreductase (3-hydroxylating), encoded by Bo9g173640, Bo4g190570, Bo4g012820, Bo3g035250
4. chlorogenate + coenzyme A <=> (E)-caffeoyl-CoA + L-quinate (EC 2.3.1; RXN-2622)
   enzyme: hydroxycinnamoyl CoA quinate transferase, encoded by Bo3g019080
5. shikimate + (E)-4-coumaroyl-CoA => 4-coumaroylshikimate + coenzyme A (EC 2.3.1.133; 2.3.1.133-RXN)
   enzyme: shikimate O-hydroxycinnamoyltransferase, encoded by Bo4g025690, Bo8g079670, Bo1g055210, Bo2g116470, Bo5g021230, Bo7g064020, Bo7g003460, Bo6g068030, Bo2g002340, Bo3g034590, Bo2g160770, Bo2g008790, Bo3g004580, Bo7g064010, Bo9g117650, Bo7g097360, Bo9g020400, Bo4g137040, Bo4g136980, Bo2g167940, Bo4g188720
   follows step 1
6. 4-coumaroylshikimate + NADPH + dioxygen + H+ => 5-O-caffeoylshikimate + NADP+ + H2O (EC 1.14.13.36; RXN-2581)
   enzyme: p-coumaroyl ester 3'-hydroxylase, encoded by Bo9g173640, Bo4g190570, Bo4g012820, Bo3g035250
7. 5-O-caffeoylshikimate + coenzyme A => (E)-caffeoyl-CoA + shikimate (EC 2.3.1; RXN-2621)
   no enzyme is linked to this step in the database
8. S-adenosyl-L-methionine + (E)-caffeoyl-CoA => H+ + feruloyl-CoA + S-adenosyl-L-homocysteine (EC 2.1.1.104; CAFFEOYL-COA-O-METHYLTRANSFERASE-RXN)
   enzyme: caffeoyl-CoA O-methyltransferase, encoded by Bo2g056370, Bo1g043060, Bo3g169210, Bo2g056380, Bo6g106460, Bo1g043050, Bo3g139980, Bo3g176030, Bo8g038100, Bo7g116590, Bo8g097530, Bo7g050400
   follows step 4
9. H+ + feruloyl-CoA + NADPH => coniferaldehyde + NADP+ + coenzyme A (EC 1.2.1.44; RXN-1106)
   enzyme: cinnamoyl-CoA reductase, encoded by Bo6g120580, Bo4g154080, Bo2g012130, Bo7g114520
   enzyme: Cinnamoyl-CoA reductase, encoded by Bo8g105700, Bo9g135180, Bo4g182060, Bo6g080710, Bo9g165700
10. H+ + coniferaldehyde + NADPH + dioxygen => 5-hydroxy-coniferaldehyde + NADP+ + H2O (EC 1.14.13; RXN-1142)
   enzyme: coniferyl aldehyde 5-hydroxylase, encoded by Bo7g119430, Bo7g117840, Bo3g093960, Bo1g005770
11. S-adenosyl-L-methionine + 5-hydroxy-coniferaldehyde => H+ + S-adenosyl-L-homocysteine + sinapaldehyde (EC 2.1.1.68; RXN-1143)
   no enzyme is linked to this step in the database
12. sinapaldehyde + NADPH + H+ => sinapyl alcohol + NADP+ (EC 1.1.1.195; RXN-1125)
   enzyme: Cinnamyl-alcohol dehydrogenase, encoded by Bo7g067440, Bo1g007510, Bo9g059980, Bo9g059910, Bo3g153060, Bo1g003230, Bo04166s010, Bo1g116050, Bo9g059970, Bo7g067410, Bo5g064370, Bo01090s010, Bo01359s010, Bo3g137320, Bo3g137290, Bo05850s010, Bo5g042850, Bo4g182860, Bo6g095340, Bo00825s010, Bo6g116100, Bo1g007500, Bo2g124380, Bo3g137310, Bo2g124370, Bo3g153050, Bo7g042370, Bo7g119240, Bo5g114100, Bo7g042330, Bo7g067400, Bo8g101510, Bo9g153760, Bo2g124400, Bo7g116770, Bo4g039290
   enzyme: sinapyl alcohol dehydrogenase, encoded by Bo1g003240
13. coniferaldehyde + NADPH + H+ => coniferyl alcohol + NADP+ (EC 1.1.1.195, 1.1.1.194; RXN-2602)
   enzyme: Cinnamyl-alcohol dehydrogenase, encoded by Bo7g067440, Bo1g007510, Bo9g059980, Bo9g059910, Bo3g153060, Bo1g003230, Bo04166s010, Bo1g116050, Bo9g059970, Bo7g067410, Bo5g064370, Bo01090s010, Bo01359s010, Bo3g137320, Bo3g137290, Bo05850s010, Bo5g042850, Bo4g182860, Bo6g095340, Bo00825s010, Bo6g116100, Bo1g007500, Bo2g124380, Bo3g137310, Bo2g124370, Bo3g153050, Bo7g042370, Bo7g119240, Bo5g114100, Bo7g042330, Bo7g067400, Bo8g101510, Bo9g153760, Bo2g124400, Bo7g116770, Bo4g039290
   enzyme: coniferyl alcohol dehydrogenase, encoded by Bo1g002480
   follows step 9
14. (E)-4-coumaroyl-CoA + NADPH + H+ => 4-coumaraldehyde + NADP+ + coenzyme A (EC 1.2.1.44; RXN-1101)
   no enzyme is linked to this step in the database
   follows step 1
15. 4-coumaraldehyde + NADPH + H+ => 4-coumaryl alcohol + NADP+ (EC 1.1.1.195; RXN-1102)
   enzyme: Cinnamyl-alcohol dehydrogenase, encoded by Bo7g067440, Bo1g007510, Bo9g059980, Bo9g059910, Bo3g153060, Bo1g003230, Bo04166s010, Bo1g116050, Bo9g059970, Bo7g067410, Bo5g064370, Bo01090s010, Bo01359s010, Bo3g137320, Bo3g137290, Bo05850s010, Bo5g042850, Bo4g182860, Bo6g095340, Bo00825s010, Bo6g116100, Bo1g007500, Bo2g124380, Bo3g137310, Bo2g124370, Bo3g153050, Bo7g042370, Bo7g119240, Bo5g114100, Bo7g042330, Bo7g067400, Bo8g101510, Bo9g153760, Bo2g124400, Bo7g116770, Bo4g039290

Genes (103): Bo5g103450, Bo3g077430, Bo5g103390, Bo3g078460, Bo5g103380, Bo6g099190, Bo3g077450, Bo6g042520, Bo5g102350, Bo3g078450, Bo9g076260, Bo5g102340, Bo5g102360, Bo5g103470, Bo9g173640, Bo4g190570, Bo4g012820, Bo3g035250, Bo3g019080, Bo4g025690, Bo8g079670, Bo1g055210, Bo2g116470, Bo5g021230, Bo7g064020, Bo7g003460, Bo6g068030, Bo2g002340, Bo3g034590, Bo2g160770, Bo2g008790, Bo3g004580, Bo7g064010, Bo9g117650, Bo7g097360, Bo9g020400, Bo4g137040, Bo4g136980, Bo2g167940, Bo4g188720, Bo2g056370, Bo1g043060, Bo3g169210, Bo2g056380, Bo6g106460, Bo1g043050, Bo3g139980, Bo3g176030, Bo8g038100, Bo7g116590, Bo8g097530, Bo7g050400, Bo6g120580, Bo8g105700, Bo9g135180, Bo4g154080, Bo4g182060, Bo6g080710, Bo9g165700, Bo2g012130, Bo7g114520, Bo7g119430, Bo7g117840, Bo3g093960, Bo1g005770, Bo7g067440, Bo1g007510, Bo9g059980, Bo9g059910, Bo3g153060, Bo1g003230, Bo04166s010, Bo1g116050, Bo9g059970, Bo7g067410, Bo5g064370, Bo01090s010, Bo01359s010, Bo3g137320, Bo3g137290, Bo05850s010, Bo5g042850, Bo4g182860, Bo6g095340, Bo00825s010, Bo6g116100, Bo1g007500, Bo1g003240, Bo2g124380, Bo3g137310, Bo2g124370, Bo3g153050, Bo7g042370, Bo7g119240, Bo5g114100, Bo7g042330, Bo7g067400, Bo8g101510, Bo9g153760, Bo2g124400, Bo7g116770, Bo4g039290, Bo1g002480
